Pathway: Carbon fixation pathways in prokaryotes - Prescottella defluvii
KEGG pathway pdef00720
Organism: Prescottella defluvii (Prokaryotes > Bacteria > Actinomycetota > Prescottella)
Projected from a reference pathway through KEGG orthologs, so not all of it need apply to this organism.
Only part of this genome's gene assignments is listed here.
Class: Metabolism > Energy metabolism

Carbon fixation is an important pathway for autotrophs living in various environments. Plants and cyanobacteria fix CO2 as organic compounds using solar energy mainly by the reductive pentose phosphate cycle (also called Calvin cycle, Calvin-Benson cycle, or Calvin-Benson-Bassham cycle). There are, at least, five additional carbon fixation pathways known to exist in autotrophic bacteria and archaea, which differ in reducing compounds, energy source, and oxygen sensitivity of enzymes. (i) The reductive citric acid cycle (Arnon-Buchanan cycle) is found in microaerophiles and anaerobes, such as green sulfur bacteria. In one complete turn of this cycle, four molecules of CO2 are fixed by the enzymes that are sensitive to oxygen, resulting in the production of one molecule of oxaloacetate, which is itself an intermediate of the cycle. (ii) The reductive acetyl-CoA pathway (Wood-Ljungdahl pathway) is found in strictly anaerobic bacteria and archaea (Proteobacteria, Planctomycetes, Spirochaetes, and Euryarchaeota), some of which are methane-forming. A bifunctional enzyme, carbon monoxide dehydrogenase/acetyl-CoA synthase, catalyzes the reactions from CO2 to CO and from CO2 to a methyl group, and then to generate acetyl-CoA. (iii) The 3-hydroxypropionate bicycle is found in some green non-sulphur bacteria of the family Chloroflexaceae. In one complete turn of this bicycle, three molecules of bicarbonate are converted into one molecule of pyruvate. In addition, this bicycle provides the secondary benefit of useful intermediates for biosynthesis: acetyl-CoA, glyoxylate, and succinyl-CoA. (iv) The hydroxypropionate-hydroxybutyrate cycle is found in aerobic Crenarchaeota, Acidianus, Metallosphaera, and Sulfolobales. Some of the intermediates and the carboxylation reactions are the same as in the 3-hydroxypropionate bicycle. One complete turn of this cycle generates two molecules of acetyl-CoA, one of which is reutilized in the the cycle and the other is removed for cell material biosynthesis. (v) The dicarboxylate-hydroxybutyrate cycle was named after its intermediates: succinate (a kind of dicarboxylate) and hydroxybutyrate. This cycle has been found only in Ignicoccus hospitals, a strictly anaerobic hyperthermophilic archaea. Recent genome study suggests that this cycle may exist in Desulfurococcales (to which Ignicoccus belongs) and Thermoproteales (a taxon close to the origin of archaea). The first half of the cycle, from acetyl-CoA to succinate-CoA, corresponds to the reductive citric acid cycle and the latter half of the cycle, from succinate-CoA to two molecules of acetyl-CoA, corresponds to the hydroxypropionate-hydroxybutyrate cycle.

Reactions
3-Hydroxypropionyl-CoA => Propenoyl-CoA. 3-Hydroxypropionyl-CoA <=> Propenoyl-CoA + H2O (R03045, EC 4.2.1.116). Catalysed by 3-hydroxypropionyl-coenzyme A dehydratase: P9209_05995.
(S)-Methylmalonyl-CoA => (R)-Methylmalonyl-CoA. (R)-Methylmalonyl-CoA <=> (S)-Methylmalonyl-CoA (R02765, EC 5.1.99.1). Catalysed by methylmalonyl-CoA/ethylmalonyl-CoA epimerase: mce (P9209_22800).
Succinate <=> Fumarate. Quinone + Succinate <=> Hydroquinone + Fumarate (R02164, EC 1.3.5.1). Catalysed by succinate dehydrogenase flavoprotein subunit: P9209_16580; succinate dehydrogenase iron-sulfur subunit: P9209_11445; succinate dehydrogenase membrane anchor subunit: P9209_11455.
Acetoacetyl-CoA => Acetyl-CoA. 2 Acetyl-CoA <=> CoA + Acetoacetyl-CoA (R00238, EC 2.3.1.9). Catalysed by acetyl-CoA C-acetyltransferase: P9209_05580, P9209_05725, P9209_21850, P9209_26820, P9209_27410, P9209_28940.
Pyruvate => Phosphoenolpyruvate. ATP + Pyruvate + H2O <=> AMP + Phosphoenolpyruvate + Orthophosphate (R00199, EC 2.7.9.2). Catalysed by pyruvate, water dikinase: P9209_10905.
Succinate => Succinyl-CoA. ATP + Succinate + CoA <=> ADP + Orthophosphate + Succinyl-CoA (R00405, EC 6.2.1.5). Catalysed by succinyl-CoA synthetase beta subunit: sucC (P9209_26425).
2-Oxoglutarate => Isocitrate. Isocitrate + NADP+ <=> 2-Oxoglutarate + CO2 + NADPH + H+ (R00267, EC 1.1.1.42). Catalysed by isocitrate dehydrogenase: P9209_11400.
10-Formyltetrahydrofolate => 5,10-Methenyltetrahydrofolate. 5,10-Methenyltetrahydrofolate + H2O <=> 10-Formyltetrahydrofolate + H+ (R01655, EC 3.5.4.9). Catalysed by methylenetetrahydrofolate dehydrogenase (NADP+) / methenyltetrahydrofolate cyclohydrolase: P9209_11370.
5,10-Methenyltetrahydrofolate => 5,10-Methylenetetrahydrofolate. 5,10-Methylenetetrahydrofolate + NADP+ <=> 5,10-Methenyltetrahydrofolate + NADPH (R01220, EC 1.5.1.5). Catalysed by methylenetetrahydrofolate dehydrogenase (NADP+) / methenyltetrahydrofolate cyclohydrolase: P9209_11370.
5,10-Methylenetetrahydrofolate => 5-Methyltetrahydrofolate. 5-Methyltetrahydrofolate + NAD+ <=> 5,10-Methylenetetrahydrofolate + NADH + H+ (R07168, EC 1.5.1.54). Catalysed by methylenetetrahydrofolate reductase (NADH): metF (P9209_15295).
Acetyl phosphate <=> Acetate. ATP + Acetate <=> ADP + Acetyl phosphate (R00315, EC 2.7.2.1). Catalysed by acetate kinase: P9209_08635.
